IMP biosynthesis via de novo pathway in Chanos chanos

Class: Purine metabolism. Proteins placed by automatic annotation (unreviewed entries).

Sub-pathway: 5-amino-1-(5-phospho-D-ribosyl)imidazole from N(2)-formyl-N(1)-(5-phospho-D-ribosyl)glycinamide
Step 2 of 2: phosphoribosylformylglycinamidine cyclo-ligase (EC 6.3.3.1); phosphoribosylamine--glycine ligase (EC 6.3.4.13); phosphoribosylglycinamide formyltransferase 1 (EC 2.1.2.2). Genes: gart (A0A6J2VUR8)
  2-formamido-N(1)-(5-O-phospho-beta-D-ribosyl)acetamidine + ATP = 5-amino-1-(5-phospho-beta-D-ribosyl)imidazole + ADP + phosphate + H(+) [RHEA:23032]
  5-phospho-beta-D-ribosylamine + glycine + ATP = N(1)-(5-phospho-beta-D-ribosyl)glycinamide + ADP + phosphate + H(+) [RHEA:17453]
  N(1)-(5-phospho-beta-D-ribosyl)glycinamide + (6R)-10-formyltetrahydrofolate = N(2)-formyl-N(1)-(5-phospho-beta-D-ribosyl)glycinamide + (6S)-5,6,7,8-tetrahydrofolate + H(+) [RHEA:15053]

Sub-pathway: 5-amino-1-(5-phospho-D-ribosyl)imidazole-4-carboxamide from 5-amino-1-(5-phospho-D-ribosyl)imidazole-4-carboxylate
Step 2 of 2: adenylosuccinate lyase (EC 4.3.2.2). Genes: adsl (A0A6J2WYA9)
  (2S)-2-[5-amino-1-(5-phospho-beta-D-ribosyl)imidazole-4-carboxamido]succinate = 5-amino-1-(5-phospho-beta-D-ribosyl)imidazole-4-carboxamide + fumarate [RHEA:23920]
  N(6)-(1,2-dicarboxyethyl)-AMP = fumarate + AMP [RHEA:16853]

Sub-pathway: IMP from 5-formamido-1-(5-phospho-D-ribosyl)imidazole-4-carboxamide
Step 1 of 1: IMP cyclohydrolase (EC 3.5.4.10); phosphoribosylaminoimidazolecarboxamide formyltransferase (EC 2.1.2.3). Genes: atic (A0A6J2VX37)
  IMP + H2O = 5-formamido-1-(5-phospho-D-ribosyl)imidazole-4-carboxamide [RHEA:18445]
  (6R)-10-formyltetrahydrofolate + 5-amino-1-(5-phospho-beta-D-ribosyl)imidazole-4-carboxamide = 5-formamido-1-(5-phospho-D-ribosyl)imidazole-4-carboxamide + (6S)-5,6,7,8-tetrahydrofolate [RHEA:22192]
  10-formyldihydrofolate + 5-amino-1-(5-phospho-beta-D-ribosyl)imidazole-4-carboxamide = 5-formamido-1-(5-phospho-D-ribosyl)imidazole-4-carboxamide + 7,8-dihydrofolate [RHEA:59144]

Sub-pathway: N(1)-(5-phospho-D-ribosyl)glycinamide from 5-phospho-alpha-D-ribose 1-diphosphate
Step 1 of 2: amidophosphoribosyltransferase (EC 2.4.2.14). Genes: ppat (A0A6J2V7X6)
  5-phospho-beta-D-ribosylamine + L-glutamate + diphosphate = 5-phospho-alpha-D-ribose 1-diphosphate + L-glutamine + H2O [RHEA:14905]

Not placed at a step:
Other members. Genes: pfas (A0A6J2V3R9), paics (A0A6J2V5W6)
